Aromatic Compound degradation in Nitratiruptor tergarcus DSM 16512
Subsystem of EMBL GEMs Nitratiruptor tergarcus DSM 16512, a genome-scale metabolic model of Nitratiruptor tergarcus DSM 16512. It holds 3 reactions and 1 gene.
The model file names no subsystems; reactions are grouped by the subsystem or pathway that their identifiers have in BiGG, VMH, KEGG or MetaCyc, so a group may be only a fragment of its pathway.

1. Benzyl alcohol dehydrogenase, EC 1.1.1.90
   NAD+ + Benzyl alcohol <-> H+ + NADH + Benzaldehyde  (cytosol)

2. Benzaldehyde dehydrogenase, EC 1.2.1.29
   H2O + NAD+ + Benzaldehyde -> 2 H+ + NADH + Benzoate  (cytosol)
   Genes: WP_084274636.1

3. VNDH 2, EC 1.2.1.64
   H2O + NAD+ + 4-Hydroxybenzaldehyde -> 4-Hydroxybenzoate + 2 H+ + NADH  (cytosol)
   Genes: WP_084274636.1